CMP-3-deoxy-D-manno-octulosonate biosynthesis in Hydrogenophaga pseudoflava

Class: Nucleotide-sugar biosynthesis. Proteins placed by automatic annotation (unreviewed entries).

Sub-pathway: CMP-3-deoxy-D-manno-octulosonate from 3-deoxy-D-manno-octulosonate and CTP
Step 1 of 1: 3-deoxy-manno-octulosonate cytidylyltransferase (EC 2.7.7.38). Genes: kdsB (HPF_13505, A0A4V1ABP8)
  3-deoxy-alpha-D-manno-oct-2-ulosonate + CTP = CMP-3-deoxy-beta-D-manno-octulosonate + diphosphate [RHEA:23448]
